Pathway: Purine metabolism - Varroa jacobsoni
KEGG pathway vja00230
Organism: Varroa jacobsoni (Eukaryotes > Animals > other Arthropods > Chelicerates)
Projected from a reference pathway through KEGG orthologs, so not all of it need apply to this organism.
Class: Metabolism > Nucleotide metabolism

## De novo purine biosynthesis, PRPP + glutamine => IMP (module M00048, complete in this genome)
(1) 5-Phospho-alpha-D-ribose 1-diphosphate + L-Glutamine => 5-Phosphoribosylamine. 5-Phosphoribosylamine + Diphosphate + L-Glutamate <=> L-Glutamine + 5-Phospho-alpha-D-ribose 1-diphosphate + H2O (R01072, EC 2.4.2.14). Catalysed by amidophosphoribosyltransferase: 111268195.
(2) 5-Phosphoribosylamine => 5'-Phosphoribosylglycinamide. ATP + 5-Phosphoribosylamine + Glycine <=> ADP + Orthophosphate + 5'-Phosphoribosylglycinamide (R04144, EC 6.3.4.13). Catalysed by phosphoribosylamine--glycine ligase / phosphoribosylglycinamide formyltransferase / phosphoribosylformylglycinamidine cyclo-ligase: Gart (111271956).
(3) 5'-Phosphoribosylglycinamide => 5'-Phosphoribosyl-N-formylglycinamide. 10-Formyltetrahydrofolate + 5'-Phosphoribosylglycinamide <=> Tetrahydrofolate + 5'-Phosphoribosyl-N-formylglycinamide (R04325, EC 2.1.2.2). Catalysed by phosphoribosylamine--glycine ligase / phosphoribosylglycinamide formyltransferase / phosphoribosylformylglycinamidine cyclo-ligase: Gart.
(4) 5'-Phosphoribosyl-N-formylglycinamide => 2-(Formamido)-N1-(5'-phosphoribosyl)acetamidine. ATP + 5'-Phosphoribosyl-N-formylglycinamide + L-Glutamine + H2O <=> ADP + Orthophosphate + 2-(Formamido)-N1-(5'-phosphoribosyl)acetamidine + L-Glutamate (R04463, EC 6.3.5.3). Catalysed by phosphoribosylformylglycinamidine synthase: Pfas (111272134).
(5) 2-(Formamido)-N1-(5'-phosphoribosyl)acetamidine => Aminoimidazole ribotide. ATP + 2-(Formamido)-N1-(5'-phosphoribosyl)acetamidine <=> ADP + Orthophosphate + Aminoimidazole ribotide (R04208, EC 6.3.3.1). Catalysed by phosphoribosylamine--glycine ligase / phosphoribosylglycinamide formyltransferase / phosphoribosylformylglycinamidine cyclo-ligase: Gart.
(6) Aminoimidazole ribotide => 5-Carboxyamino-1-(5-phospho-D-ribosyl)imidazole. Reaction R07404. No gene is listed for this step.
(7) 5-Carboxyamino-1-(5-phospho-D-ribosyl)imidazole <=> 1-(5-Phospho-D-ribosyl)-5-amino-4-imidazolecarboxylate. Reaction R07405. No gene is listed for this step.
  Alternative to steps 6-7: Aminoimidazole ribotide <=> 1-(5-Phospho-D-ribosyl)-5-amino-4-imidazolecarboxylate. 1-(5-Phospho-D-ribosyl)-5-amino-4-imidazolecarboxylate <=> Aminoimidazole ribotide + CO2 (R04209, EC 4.1.1.21). Catalysed by phosphoribosylaminoimidazole carboxylase / phosphoribosylaminoimidazole-succinocarboxamide synthase: Paics (111267570).
(8) 1-(5-Phospho-D-ribosyl)-5-amino-4-imidazolecarboxylate <=> 1-(5'-Phosphoribosyl)-5-amino-4-(N-succinocarboxamide)-imidazole. ATP + 1-(5-Phospho-D-ribosyl)-5-amino-4-imidazolecarboxylate + L-Aspartate <=> ADP + Orthophosphate + 1-(5'-Phosphoribosyl)-5-amino-4-(N-succinocarboxamide)-imidazole (R04591, EC 6.3.2.6). Catalysed by phosphoribosylaminoimidazole carboxylase / phosphoribosylaminoimidazole-succinocarboxamide synthase: Paics.
(9) 1-(5'-Phosphoribosyl)-5-amino-4-(N-succinocarboxamide)-imidazole <=> 1-(5'-Phosphoribosyl)-5-amino-4-imidazolecarboxamide. 1-(5'-Phosphoribosyl)-5-amino-4-(N-succinocarboxamide)-imidazole <=> Fumarate + 1-(5'-Phosphoribosyl)-5-amino-4-imidazolecarboxamide (R04559, EC 4.3.2.2). Catalysed by adenylosuccinate lyase: Adsl (111273990).
(10) 1-(5'-Phosphoribosyl)-5-amino-4-imidazolecarboxamide => 1-(5'-Phosphoribosyl)-5-formamido-4-imidazolecarboxamide. 10-Formyltetrahydrofolate + 1-(5'-Phosphoribosyl)-5-amino-4-imidazolecarboxamide <=> Tetrahydrofolate + 1-(5'-Phosphoribosyl)-5-formamido-4-imidazolecarboxamide (R04560, EC 2.1.2.3). Catalysed by phosphoribosylaminoimidazolecarboxamide formyltransferase / IMP cyclohydrolase: 111272403.
(11) 1-(5'-Phosphoribosyl)-5-formamido-4-imidazolecarboxamide <=> IMP. IMP + H2O <=> 1-(5'-Phosphoribosyl)-5-formamido-4-imidazolecarboxamide (R01127, EC 3.5.4.10). Catalysed by phosphoribosylaminoimidazolecarboxamide formyltransferase / IMP cyclohydrolase: 111272403.

## Adenine ribonucleotide biosynthesis, IMP => ADP,ATP (module M00049, complete in this genome)
(1) IMP => N6-(1,2-Dicarboxyethyl)-AMP. GTP + IMP + L-Aspartate <=> GDP + Orthophosphate + N6-(1,2-Dicarboxyethyl)-AMP (R01135, EC 6.3.4.4). Catalysed by adenylosuccinate synthase: Adss (111263611), 111273518.
(2) N6-(1,2-Dicarboxyethyl)-AMP => AMP. N6-(1,2-Dicarboxyethyl)-AMP <=> Fumarate + AMP (R01083, EC 4.3.2.2). Catalysed by adenylosuccinate lyase: Adsl.
(3) AMP <=> ADP. ATP + AMP <=> 2 ADP (R00127, EC 2.7.4.3). Catalysed by adenylate kinase: Ak2 (111270417), 111273395, Ak1 (111273882); adenylate kinase: Ak6 (111270798). Alternatively: Nucleoside triphosphate + AMP <=> NDP + ADP (R00333, EC 2.7.4.10). Catalysed by nucleoside-triphosphate--adenylate kinase: Ak3 (111260312).
(4) ADP <=> ATP. ATP + NDP <=> ADP + Nucleoside triphosphate (R00331, EC 2.7.4.6). Catalysed by nucleoside-diphosphate kinase: nmdyn-D6 (111272746), awd (111264621).

## Guanine ribonucleotide biosynthesis, IMP => GDP,GTP (module M00050, complete in this genome)
(1) IMP => Xanthosine 5'-phosphate. IMP + NAD+ + H2O <=> Xanthosine 5'-phosphate + NADH + H+ (R01130, EC 1.1.1.205). Catalysed by IMP dehydrogenase: 111273251, ras (111265308).
(2) Xanthosine 5'-phosphate => GMP. ATP + Xanthosine 5'-phosphate + Ammonia <=> AMP + Diphosphate + GMP (R01230, EC 6.3.5.2). Catalysed by GMP synthase (glutamine-hydrolysing): bur (111258813), 111273252. Alternatively: ATP + Xanthosine 5'-phosphate + L-Glutamine + H2O <=> AMP + Diphosphate + GMP + L-Glutamate (R01231, EC 6.3.5.2). Catalysed by GMP synthase (glutamine-hydrolysing): bur, 111273252.
(3) GMP <=> GDP. ATP + GMP <=> ADP + GDP (R00332, EC 2.7.4.8). Catalysed by guanylate kinase: 111272847, 111273208.
(4) GDP <=> GTP. ATP + GDP <=> ADP + GTP (R00330, EC 2.7.4.6). Catalysed by nucleoside-diphosphate kinase: nmdyn-D6, awd.

## Deoxyribonucleotide biosynthesis, ADP/GDP/CDP/UDP => dATP/dGTP/dCTP/dUTP (module M00053, complete in this genome)
(1) ADP => dADP. dADP + Thioredoxin disulfide + H2O <=> Thioredoxin + ADP (R02017, EC 1.17.4.1). Catalysed by ribonucleoside-diphosphate reductase subunit M1: RnrL (111265451); ribonucleoside-diphosphate reductase subunit M2: RnrS (111265112).
(2) dADP <=> dATP. ATP + dADP <=> ADP + dATP (R01137, EC 2.7.4.6). Catalysed by nucleoside-diphosphate kinase: nmdyn-D6, awd.
(3) New starting compound: GDP => dGDP. dGDP + Thioredoxin disulfide + H2O <=> GDP + Thioredoxin (R02019, EC 1.17.4.1). Catalysed by ribonucleoside-diphosphate reductase subunit M1: RnrL; ribonucleoside-diphosphate reductase subunit M2: RnrS.
(4) dGDP <=> dGTP. ATP + dGDP <=> ADP + dGTP (R01857, EC 2.7.4.6). Catalysed by nucleoside-diphosphate kinase: nmdyn-D6, awd.
(5) New starting compound: CDP => dCDP. dCDP + Thioredoxin disulfide + H2O <=> Thioredoxin + CDP (R02024, EC 1.17.4.1). Catalysed by ribonucleoside-diphosphate reductase subunit M1: RnrL; ribonucleoside-diphosphate reductase subunit M2: RnrS.
(6) dCDP => dCTP. ATP + dCDP <=> ADP + dCTP (R02326, EC 2.7.4.6). Catalysed by nucleoside-diphosphate kinase: nmdyn-D6, awd.
(7) New starting compound: UDP => dUDP. dUDP + Thioredoxin disulfide + H2O <=> Thioredoxin + UDP (R02018, EC 1.17.4.1). Catalysed by ribonucleoside-diphosphate reductase subunit M1: RnrL; ribonucleoside-diphosphate reductase subunit M2: RnrS.
(8) dUDP => dUTP. ATP + dUDP <=> ADP + dUTP (R02331, EC 2.7.4.6). Catalysed by nucleoside-diphosphate kinase: nmdyn-D6, awd.

## Adenine ribonucleotide degradation, AMP => Urate (module M00958, partly present)
(1) AMP => IMP. AMP + H2O <=> IMP + Ammonia (R00181, EC 3.5.4.6). Catalysed by AMP deaminase: 111262565, 111262575.
(2) IMP => Inosine. IMP + H2O <=> Inosine + Orthophosphate (R01126, EC 3.1.3.5). Catalysed by 5'-nucleotidase: Nt5b (111258684), 111270694; 5'-nucleotidase: 111262425.
(3) From the substrate of step 1: AMP => Adenosine. AMP + H2O <=> Adenosine + Orthophosphate (R00183, EC 3.1.3.5). Catalysed by 5'-nucleotidase: Nt5b, 111270694; 5'-nucleotidase: 111262425.
(4) Adenosine => Inosine. Reaction R01560. No gene is listed for this step.
(5) Inosine <=> Hypoxanthine. Inosine + Orthophosphate <=> Hypoxanthine + alpha-D-Ribose 1-phosphate (R01863, EC 2.4.2.1). Catalysed by purine-nucleoside phosphorylase: 111260900, 111262697.
(6) Hypoxanthine => Xanthine. Reaction R01768 or R01769. No gene is listed for this step.
(7) Xanthine => Urate. Reaction R02103 or R02107. No gene is listed for this step.

## Guanine ribonucleotide degradation, GMP => Urate (module M00959, partly present)
(1) GMP => Guanosine. GMP + H2O <=> Guanosine + Orthophosphate (R01227, EC 3.1.3.5). Catalysed by 5'-nucleotidase: Nt5b, 111270694; 5'-nucleotidase: 111262425.
(2) Guanosine <=> Guanine. Guanosine + Orthophosphate <=> Guanine + alpha-D-Ribose 1-phosphate (R02147, EC 2.4.2.1). Catalysed by purine-nucleoside phosphorylase: 111260900, 111262697.
(3) Guanine => Xanthine. Reaction R01676. No gene is listed for this step.
(4) Xanthine => Urate. Reaction R02103 or R02107. No gene is listed for this step.

## Further reactions
  D-Ribose 5-phosphate => 5-Phospho-alpha-D-ribose 1-diphosphate. ATP + D-Ribose 5-phosphate <=> AMP + 5-Phospho-alpha-D-ribose 1-diphosphate (R01049, EC 2.7.6.1). Catalysed by ribose-phosphate pyrophosphokinase: Prps (111260636), 111273423, 111273457.
  1-(5'-Phosphoribosyl)-5-amino-4-imidazolecarboxamide <=> 5-Amino-4-imidazolecarboxyamide. 1-(5'-Phosphoribosyl)-5-amino-4-imidazolecarboxamide + Diphosphate <=> 5-Amino-4-imidazolecarboxyamide + 5-Phospho-alpha-D-ribose 1-diphosphate (R04378, EC 2.4.2.7). Catalysed by adenine phosphoribosyltransferase: Aprt (111260073).
  Hypoxanthine => IMP. IMP + Diphosphate <=> Hypoxanthine + 5-Phospho-alpha-D-ribose 1-diphosphate (R01132, EC 2.4.2.8). Catalysed by hypoxanthine phosphoribosyltransferase: 111272715.
  Adenine <=> Deoxyadenosine. Deoxyadenosine + Orthophosphate <=> Adenine + 2-Deoxy-D-ribose 1-phosphate (R02557, EC 2.4.2.1). Catalysed by purine-nucleoside phosphorylase: 111260900, 111262697.
  Deoxyadenosine => dAMP. ATP + Deoxyadenosine <=> ADP + dAMP (R02089, EC 2.7.1.145). Catalysed by deoxynucleoside kinase: 111260459, 111269325.
  dAMP <=> dADP. ATP + dAMP <=> ADP + dADP (R01547, EC 2.7.4.3). Catalysed by adenylate kinase: Ak2, 111273395, Ak1; adenylate kinase: Ak6.
  dAMP <=> Deoxyadenosine. dAMP + H2O <=> Deoxyadenosine + Orthophosphate (R02088, EC 3.1.3.5). Catalysed by 5'-nucleotidase: Nt5b, 111270694; 5'-nucleotidase: 111262425.
  Deoxyinosine <=> Hypoxanthine. Deoxyinosine + Orthophosphate <=> Hypoxanthine + 2-Deoxy-D-ribose 1-phosphate (R02748, EC 2.4.2.1). Catalysed by purine-nucleoside phosphorylase: 111260900, 111262697.
  AMP <=> Adenine. AMP + Diphosphate <=> Adenine + 5-Phospho-alpha-D-ribose 1-diphosphate (R00190, EC 2.4.2.7). Catalysed by adenine phosphoribosyltransferase: Aprt.
  Adenosine <=> AMP. ATP + Adenosine <=> ADP + AMP (R00185, EC 2.7.1.20). Catalysed by adenosine kinase: 111259329, Adk2 (111265436).
  Adenosine <=> Adenine. Adenosine + Orthophosphate <=> Adenine + alpha-D-Ribose 1-phosphate (R01561, EC 2.4.2.1). Catalysed by purine-nucleoside phosphorylase: 111260900, 111262697.
  Xanthine => Xanthosine 5'-phosphate. Xanthosine 5'-phosphate + Diphosphate <=> Xanthine + 5-Phospho-alpha-D-ribose 1-diphosphate (R02142, EC 2.4.2.8). Catalysed by hypoxanthine phosphoribosyltransferase: 111272715.
  Xanthosine 5'-phosphate => Xanthosine. Xanthosine 5'-phosphate + H2O <=> Xanthosine + Orthophosphate (R02719, EC 3.1.3.5). Catalysed by 5'-nucleotidase: Nt5b, 111270694; 5'-nucleotidase: 111262425.
  Xanthosine <=> Xanthine. Xanthosine + Orthophosphate <=> Xanthine + alpha-D-Ribose 1-phosphate (R02297, EC 2.4.2.1). Catalysed by purine-nucleoside phosphorylase: 111260900, 111262697.
  Urea => HCO3- + Ammonia. Urea + 2 H2O <=> HCO3- + 2 Ammonia (R13420, EC 3.5.1.5). Catalysed by urease: 111272285.
  ADP => AMP. ADP + H2O <=> AMP + Orthophosphate (R00122, EC 3.6.1.5). Catalysed by apyrase: 111267866.
  ATP => ADP. ATP + H2O <=> ADP + Orthophosphate (R00086, EC 3.6.1.5). Catalysed by apyrase: 111267866.
  ATP => 3',5'-Cyclic AMP. ATP <=> 3',5'-Cyclic AMP + Diphosphate (R00089, EC 4.6.1.1). Catalysed by adenylate cyclase 1: 111259800, 111271998; adenylate cyclase 2: 111272620; adenylate cyclase 3: 111263764; adenylate cyclase 5: 111265391; adenylate cyclase 9: 111263474, 111267788.
  3',5'-Cyclic AMP => AMP. 3',5'-Cyclic AMP + H2O <=> AMP (R00191, EC 3.1.4.17). Catalysed by calcium/calmodulin-dependent 3',5'-cyclic nucleotide phosphodiesterase: 111263677; cGMP-dependent 3',5'-cyclic phosphodiesterase: 111265692; cGMP-inhibited 3',5'-cyclic phosphodiesterase A: 111272212, 111272624.
  GMP => IMP. IMP + Ammonia + NADP+ <=> GMP + NADPH + H+ (R01134, EC 1.7.1.7). Catalysed by GMP reductase: 111266125.
  Guanine => GMP. GMP + Diphosphate <=> Guanine + 5-Phospho-alpha-D-ribose 1-diphosphate (R01229, EC 2.4.2.8). Catalysed by hypoxanthine phosphoribosyltransferase: 111272715.
  GDP => GMP. GDP + H2O <=> GMP + Orthophosphate (R00328, EC 3.6.1.5, 3.6.1.6). Catalysed by apyrase: 111267866; ectonucleoside triphosphate diphosphohydrolase 5/6: 111269707, 111265153; soluble calcium-activated nucleotidase 1: 111259705.
  dGTP => dGMP. dGTP + H2O <=> dGMP + Diphosphate (R01855, EC 3.6.1.-). Catalysed by XTP/dITP diphosphohydrolase: 111268033.
  dGMP <=> Deoxyguanosine. dGMP + H2O <=> Deoxyguanosine + Orthophosphate (R01968, EC 3.1.3.5). Catalysed by 5'-nucleotidase: Nt5b, 111270694; 5'-nucleotidase: 111262425.
  Deoxyguanosine <=> dGMP. ATP + Deoxyguanosine <=> ADP + dGMP (R01967, EC 2.7.1.145). Catalysed by deoxynucleoside kinase: 111260459, 111269325.
  dGMP <=> dGDP. ATP + dGMP <=> ADP + dGDP (R02090, EC 2.7.4.8). Catalysed by guanylate kinase: 111272847, 111273208.
  N6-Succino-2-amino-2'-deoxyadenylate => dZMP. N6-Succino-2-amino-2'-deoxyadenylate <=> dZMP + Fumarate (R12851, EC 4.3.2.2). Catalysed by adenylosuccinate lyase: Adsl.
  dZMP => dZDP. dZMP + ATP <=> dZDP + ADP (R12852, EC 2.7.4.8). Catalysed by guanylate kinase: 111272847, 111273208.
  dZDP => dZTP. dZDP + ATP <=> dZTP + ADP (R12853, EC 2.7.4.6). Catalysed by nucleoside-diphosphate kinase: nmdyn-D6, awd.
  Deoxyguanosine <=> Guanine. Deoxyguanosine + Orthophosphate <=> Guanine + 2-Deoxy-D-ribose 1-phosphate (R01969, EC 2.4.2.1). Catalysed by purine-nucleoside phosphorylase: 111260900, 111262697.
  GTP => GDP. GTP + H2O <=> GDP + Orthophosphate (R00335, EC 3.6.1.5). Catalysed by apyrase: 111267866.
  Guanosine 3'-diphosphate 5'-triphosphate <=> Guanosine 3',5'-bis(diphosphate). Guanosine 3'-diphosphate 5'-triphosphate + H2O <=> Guanosine 3',5'-bis(diphosphate) + Orthophosphate (R03409, EC 3.6.1.11). Catalysed by exopolyphosphatase: pn (111273580).
  Guanosine 3',5'-bis(diphosphate) <=> GDP. Guanosine 3',5'-bis(diphosphate) + H2O <=> GDP + Diphosphate (R00336, EC 3.1.7.2). Catalysed by guanosine-3',5'-bis(diphosphate) 3'-pyrophosphohydrolase: Mesh1 (111268943).
  GTP => 3',5'-Cyclic GMP. GTP <=> 3',5'-Cyclic GMP + Diphosphate (R00434, EC 4.6.1.1, 4.6.1.2). Catalysed by guanylate cyclase, other: Gyc88E (111264416), 111267009; adenylate cyclase 1: 111259800, 111271998; adenylate cyclase 2: 111272620; adenylate cyclase 3: 111263764; adenylate cyclase 5: 111265391; adenylate cyclase 9: 111263474, 111267788; guanylate cyclase soluble subunit beta: 111259559, Gycbeta100B (111269194); atrial natriuretic peptide receptor 1: 111262677, 111266458, 111267453.
  3',5'-Cyclic GMP => GMP. 3',5'-Cyclic GMP + H2O <=> GMP (R01234, EC 3.1.4.17). Catalysed by calcium/calmodulin-dependent 3',5'-cyclic nucleotide phosphodiesterase: 111263677; retinal rod rhodopsin-sensitive cGMP 3',5'-cyclic phosphodiesterase subunit delta: PrBP (111266846), 111266848; cGMP-dependent 3',5'-cyclic phosphodiesterase: 111265692; cGMP-inhibited 3',5'-cyclic phosphodiesterase A: 111272212, 111272624.
  ITP => IDP. ITP + H2O <=> IDP + Orthophosphate (R00719, EC 3.6.1.5). Catalysed by apyrase: 111267866.
  IDP <=> ITP. ATP + IDP <=> ADP + ITP (R00722, EC 2.7.4.6). Catalysed by nucleoside-diphosphate kinase: nmdyn-D6, awd.
  ITP => IMP. ITP + H2O <=> IMP + Diphosphate (R00720, EC 3.6.1.66). Catalysed by XTP/dITP diphosphohydrolase: 111268033.
  IDP => IMP. IDP + H2O <=> IMP + Orthophosphate (R00961, EC 3.6.1.5, 3.6.1.6). Catalysed by apyrase: 111267866; ectonucleoside triphosphate diphosphohydrolase 5/6: 111269707, 111265153; soluble calcium-activated nucleotidase 1: 111259705.
  alpha-D-Ribose 1-phosphate <=> D-Ribose 5-phosphate (R01057, EC 5.4.2.2, 5.4.2.7). Catalysed by phosphoglucomutase: 111273524, Pgm1 (111258608); phosphoglucomutase / phosphopentomutase: Pgm2a (111261947).
  XTP => Xanthosine 5'-phosphate. XTP + H2O <=> Xanthosine 5'-phosphate + Diphosphate (R02720, EC 3.6.1.66). Catalysed by XTP/dITP diphosphohydrolase: 111268033.
  dIDP <=> dITP. ATP + dIDP <=> ADP + dITP (R03530, EC 2.7.4.6). Catalysed by nucleoside-diphosphate kinase: nmdyn-D6, awd.
  dITP => 2'-Deoxyinosine 5'-phosphate. dITP + H2O <=> 2'-Deoxyinosine 5'-phosphate + Diphosphate (R03531, EC 3.6.1.66). Catalysed by XTP/dITP diphosphohydrolase: 111268033.
  Sulfate => Adenylyl sulfate. ATP + Sulfate <=> Diphosphate + Adenylyl sulfate (R00529, EC 2.7.7.4). Catalysed by 3'-phosphoadenosine 5'-phosphosulfate synthase: Papss (111263909).
  Adenylyl sulfate => 3'-Phosphoadenylyl sulfate. ATP + Adenylyl sulfate <=> ADP + 3'-Phosphoadenylyl sulfate (R00509, EC 2.7.1.25). Catalysed by 3'-phosphoadenosine 5'-phosphosulfate synthase: Papss.

## Modules complete in this genome
  De novo purine biosynthesis, PRPP + glutamine => IMP (M00048)
  Adenine ribonucleotide biosynthesis, IMP => ADP,ATP (M00049)
  Guanine ribonucleotide biosynthesis, IMP => GDP,GTP (M00050)
  Deoxyribonucleotide biosynthesis, ADP/GDP/CDP/UDP => dATP/dGTP/dCTP/dUTP (M00053)
  PRPP biosynthesis, ribose-5P => PRPP (M00005)
